Membrane Lipid Metabolism in Agrococcus baldri IAM 15147
Subsystem of EMBL GEMs Agrococcus baldri IAM 15147, a genome-scale metabolic model of Agrococcus baldri IAM 15147. It holds 52 reactions and 19 genes.
The model file names no subsystems; reactions are grouped by the subsystem or pathway that their identifiers have in BiGG, VMH, KEGG or MetaCyc, so a group may be only a fragment of its pathway.

- Butanoyl-CoA + FAD ⇌ Crotonoyl-CoA + FADH2 in the cytosol. Acyl-CoA dehydrogenase (butanoyl-CoA) (EC 1.3.99.3), encoded by WP_092917521.1 or WP_092917851.1.
- (S)-3-Hydroxybutanoyl-CoA ⇌ Crotonoyl-CoA + H2O in the cytosol. 3-hydroxyacyl-CoA dehydratase (3-hydroxybutanoyl-CoA) (EC 4.2.1.55), encoded by WP_092916978.1 or WP_092916992.1 or WP_092917580.1 or WP_092919667.1.
- FAD + Hexanoyl-CoA (n-C6:0CoA) ⇌ FADH2 + Trans-Hex-2-enoyl-CoA in the cytosol. Acyl-CoA dehydrogenase (hexanoyl-CoA) (EC 1.3.99.3), encoded by WP_092917521.1 or WP_092917851.1.
- (S)-3-Hydroxyhexanoyl-CoA ⇌ H2O + Trans-Hex-2-enoyl-CoA in the cytosol. 3-hydroxyacyl-CoA dehydratase (3-hydroxyhexanoyl-CoA) (EC 4.2.1.74), encoded by WP_092916978.1 or WP_092916992.1 or WP_092917580.1 or WP_092919667.1.
- FAD + Octanoyl-CoA (n-C8:0CoA) ⇌ FADH2 + Trans-Oct-2-enoyl-CoA in the cytosol. Acyl-CoA dehydrogenase (octanoyl-CoA) (EC 1.3.99.3), encoded by WP_092917521.1 or WP_092917851.1.
- (S)-3-Hydroxyoctanoyl-CoA ⇌ H2O + Trans-Oct-2-enoyl-CoA in the cytosol. 3-hydroxyacyl-CoA dehydratase (3-hydroxyoctanoyl-CoA) (EC 4.2.1.74), encoded by WP_092916978.1 or WP_092916992.1 or WP_092917580.1 or WP_092919667.1.
- Dodecanoyl-CoA (n-C12:0CoA) + FAD → Trans-Dodec-2-enoyl-CoA + FADH2 in the cytosol. Acyl-CoA dehydrogenase (dodecanoyl-CoA) (EC 1.3.99.3), encoded by WP_092917521.1 or WP_092917851.1.
- (S)-3-Hydroxydodecanoyl-CoA ⇌ Trans-Dodec-2-enoyl-CoA + H2O in the cytosol. 3-hydroxyacyl-CoA dehydratase (3-hydroxydodecanoyl-CoA) (EC 4.2.1.74), encoded by WP_092916992.1 or WP_092917580.1 or WP_092919667.1.
- FAD + Tetradecanoyl-CoA (n-C14:0CoA) ⇌ FADH2 + Trans-Tetradec-2-enoyl-CoA in the cytosol. Acyl-CoA dehydrogenase (tetradecanoyl-CoA) (EC 1.3.99.3), encoded by WP_092917521.1 or WP_092917851.1.
- Tetradecenoyl-CoA (n-C14:1CoA) ⇌ Trans-Tetradec-2-enoyl-CoA in the cytosol. 3-cis-2-trans-enoyl-CoA isomerase (EC 5.3.3.8), encoded by WP_092916992.1.
- (S)-3-Hydroxytetradecanoyl-CoA ⇌ H2O + Trans-Tetradec-2-enoyl-CoA in the cytosol. 3-hydroxyacyl-CoA dehydratase (3-hydroxytetradecanoyl-CoA) (EC 4.2.1.74), encoded by WP_092916978.1 or WP_092916992.1 or WP_092917580.1 or WP_092919667.1.
- FAD + Stearoyl-CoA (n-C18:0CoA) ⇌ FADH2 + Trans-Octadec-2-enoyl-CoA in the cytosol. Acyl-CoA dehydrogenase (octadecanoyl-CoA), encoded by WP_092917521.1 or WP_092917851.1.
- Octadecenoyl-CoA (n-C18:1CoA) ⇌ Trans-Octadec-2-enoyl-CoA in the cytosol. 3-cis-2-trans-enoyl-CoA isomerase (EC 5.3.3.8), encoded by WP_092916992.1.
- (S)-3-Hydroxyoctadecanoyl-CoA ⇌ H2O + Trans-Octadec-2-enoyl-CoA in the cytosol. 3-hydroxyacyl-CoA dehydratase (3-hydroxyoctadecanoyl-CoA) (EC 4.2.1.134), encoded by WP_092916992.1 or WP_092919667.1.
- Hexadecenoyl-CoA (n-C16:1CoA) ⇌ Trans-Hexadec-2-enoyl-CoA in the cytosol. 3-cis-2-trans-enoyl-CoA isomerase (EC 5.3.3.8), encoded by WP_092916992.1.
- FAD + Palmitoyl-CoA (n-C16:0CoA) ⇌ FADH2 + Trans-Hexadec-2-enoyl-CoA in the cytosol. Acyl-CoA dehydrogenase (hexadecanoyl-CoA) (EC 1.3.99.3), encoded by WP_092917521.1 or WP_092917851.1.
- (S)-3-Hydroxyhexadecanoyl-CoA ⇌ H2O + Trans-Hexadec-2-enoyl-CoA in the cytosol. 3-hydroxyacyl-CoA dehydratase (3-hydroxyhexadecanoyl-CoA) (EC 4.2.1.74), encoded by WP_092916978.1 or WP_092916992.1 or WP_092917580.1 or WP_092919667.1.
- 2 Acetyl-CoA ⇌ Acetoacetyl-CoA + CoA in the cytosol. Acetyl-CoA C-acetyltransferase (EC 2.3.1.9), encoded by WP_092914698.1 or WP_092914738.1 or WP_092916976.1 or WP_092917513.1 or WP_092919865.1.
- Acetoacetyl-CoA + H+ + NADH ⇌ (S)-3-Hydroxybutanoyl-CoA + NAD+ in the cytosol. 3-hydroxyacyl-CoA dehydrogenase (acetoacetyl-CoA) (EC 1.1.1.35), encoded by WP_092916980.1 or WP_092919667.1.
- (S)-3-Hydroxybutanoyl-CoA + NAD+ → Acetoacetyl-CoA + H+ + NADH in the cytosol. 3-hydroxyacyl-CoA dehydrogenase (acetoacetyl-CoA) (EC 1.1.1.35), encoded by WP_092917575.1 or WP_092919667.1.
- Acetoacetyl-CoA + CoA → 2 Acetyl-CoA in the cytosol. 3-ketoacyl-CoA thiolase (EC 2.3.1.9), encoded by WP_092919865.1.
- Acetyl-CoA + Butanoyl-CoA ⇌ 3-Oxohexanoyl-CoA + CoA in the cytosol. Acetyl-CoA C-acyltransferase (butanoyl-CoA) (r) (EC 2.3.1.9), encoded by WP_092914738.1 or WP_092919865.1.
- 3-Oxohexanoyl-CoA + H+ + NADH ⇌ (S)-3-Hydroxyhexanoyl-CoA + NAD+ in the cytosol. 3-hydroxyacyl-CoA dehydrogenase (3-oxohexanoyl-CoA) (EC 1.1.1.35), encoded by WP_092916980.1 or WP_092919667.1.
- (S)-3-Hydroxyhexanoyl-CoA + NAD+ → 3-Oxohexanoyl-CoA + H+ + NADH in the cytosol. 3-hydroxyacyl-CoA dehydrogenase (3-oxohexanoyl-CoA) (EC 1.1.1.35), encoded by WP_092917575.1 or WP_092919667.1.
- Acetyl-CoA + Hexanoyl-CoA (n-C6:0CoA) ⇌ 3-Oxooctanoyl-CoA + CoA in the cytosol. Acetyl-CoA C-acyltransferase (hexanoyl-CoA) (r) (EC 2.3.1.9), encoded by WP_092914738.1 or WP_092919865.1.
- 3-Oxooctanoyl-CoA + H+ + NADH ⇌ (S)-3-Hydroxyoctanoyl-CoA + NAD+ in the cytosol. 3-hydroxyacyl-CoA dehydrogenase (3-oxooctanoyl-CoA) (EC 1.1.1.35), encoded by WP_092916980.1 or WP_092919667.1.
- (S)-3-Hydroxyoctanoyl-CoA + NAD+ → 3-Oxooctanoyl-CoA + H+ + NADH in the cytosol. 3-hydroxyacyl-CoA dehydrogenase (3-oxooctanoyl-CoA) (EC 1.1.1.35), encoded by WP_092917575.1 or WP_092919667.1.
- Acetyl-CoA + Octanoyl-CoA (n-C8:0CoA) ⇌ 3-Oxodecanoyl-CoA + CoA in the cytosol. Acetyl-CoA C-acyltransferase (octanoyl-CoA) (r) (EC 2.3.1.9), encoded by WP_092914738.1 or WP_092919865.1.
- 3-Oxodecanoyl-CoA + H+ + NADH ⇌ (S)-3-Hydroxydecanoyl-CoA + NAD+ in the cytosol. 3-hydroxyacyl-CoA dehydrogenase (3-oxodecanoyl-CoA) (EC 1.1.1.35), encoded by WP_092916980.1 or WP_092919667.1.
- (S)-3-Hydroxydecanoyl-CoA ⇌ Trans-Dec-2-enoyl-CoA + H2O in the cytosol. 3-hydroxyacyl-CoA dehydratase (3-hydroxydecanoyl-CoA) (EC 4.2.1.74), encoded by WP_092916978.1 or WP_092916992.1 or WP_092917580.1 or WP_092919667.1.
- Decanoyl-CoA (n-C10:0CoA) + FAD ⇌ Trans-Dec-2-enoyl-CoA + FADH2 in the cytosol. Acyl-CoA dehydrogenase (decanoyl-CoA) (EC 1.3.99.3), encoded by WP_092917521.1 or WP_092917851.1.
- (S)-3-Hydroxydecanoyl-CoA + NAD+ → 3-Oxodecanoyl-CoA + H+ + NADH in the cytosol. 3-hydroxyacyl-CoA dehydrogenase (3-oxodecanoyl-CoA) (EC 1.1.1.35), encoded by WP_092917575.1 or WP_092919667.1.
- Acetyl-CoA + Dodecanoyl-CoA (n-C12:0CoA) ⇌ 3-Oxotetradecanoyl-CoA + CoA in the cytosol. Acetyl-CoA C-acyltransferase (dodecanoyl-CoA) (r) (EC 2.3.1.9), encoded by WP_092914738.1 or WP_092919865.1.
- 3-Oxotetradecanoyl-CoA + H+ + NADH ⇌ (S)-3-Hydroxytetradecanoyl-CoA + NAD+ in the cytosol. 3-hydroxyacyl-CoA dehydrogenase (3-oxotetradecanoyl-CoA) (EC 1.1.1.35), encoded by WP_092916980.1 or WP_092919667.1.
- (S)-3-Hydroxytetradecanoyl-CoA + NAD+ → 3-Oxotetradecanoyl-CoA + H+ + NADH in the cytosol. 3-hydroxyacyl-CoA dehydrogenase (3-oxotetradecanoyl-CoA) (EC 1.1.1.35), encoded by WP_092917575.1 or WP_092919667.1.
- Acetyl-CoA + Tetradecanoyl-CoA (n-C14:0CoA) ⇌ 3-Oxohexadecanoyl-CoA + CoA in the cytosol. Acetyl-CoA C-acyltransferase (tetradecanoyl-CoA) (r) (EC 2.3.1.9), encoded by WP_092914738.1 or WP_092919865.1.
- 3-Oxohexadecanoyl-CoA + H+ + NADH ⇌ (S)-3-Hydroxyhexadecanoyl-CoA + NAD+ in the cytosol. 3-hydroxyacyl-CoA dehydrogenase (3-oxohexadecanoyl-CoA) (EC 1.1.1.35), encoded by WP_092916980.1 or WP_092919667.1.
- (S)-3-Hydroxyhexadecanoyl-CoA + NAD+ → 3-Oxohexadecanoyl-CoA + H+ + NADH in the cytosol. 3-hydroxyacyl-CoA dehydrogenase (3-oxohexadecanoyl-CoA) (EC 1.1.1.35), encoded by WP_092917575.1 or WP_092919667.1.
- 3-Oxooctadecanoyl-CoA + CoA ⇌ Acetyl-CoA + Palmitoyl-CoA (n-C16:0CoA) in the cytosol. Acetyl-CoA acyltransferase (hexadecanoyl-CoA), (r), encoded by WP_092914738.1 or WP_092919865.1.
- Acetyl-CoA + ATP + Bicarbonate → ADP + H+ + Malonyl-CoA + Phosphate in the cytosol. Acetyl-CoA carboxylase (EC 6.4.1.2), no gene assigned.
- Acyl carrier protein + Malonyl-CoA ⇌ CoA + Malonyl-[acyl-carrier protein] in the cytosol. Malonyl-CoA-ACP transacylase (EC 2.3.1.86), encoded by WP_092919765.1.
- Acetoacetyl-ACP + 14 H+ + 4 Malonyl-[acyl-carrier protein] + 10 NADPH → 4 Acyl carrier protein + 4 CO2 + Dodecanoyl-ACP (n-C12:0ACP) + 5 H2O + 10 NADP+ in the cytosol. Fatty acid biosynthesis (n-C12:0), no gene assigned.
- Acyl carrier protein + Acetyl-CoA ⇌ Acetyl-ACP + CoA in the cytosol. Acetyl-CoA ACP transacylase (EC 2.3.1.86), encoded by WP_092917503.1 or WP_092918167.1 or WP_092919767.1 or (WP_072313678.1 and WP_092917503.1).
- Acetyl-ACP + H+ + Malonyl-[acyl-carrier protein] → Acyl carrier protein + Acetoacetyl-ACP + CO2 in the cytosol. Beta-ketoacyl-ACP synthase (EC 2.3.1.86), encoded by WP_092917503.1 or WP_092918167.1 or WP_092919767.1.
- Dodecanoyl-ACP (n-C12:0ACP) + 2 H+ + Malonyl-[acyl-carrier protein] + NADPH → (R)-3-Hydroxytetradecanoyl-[acyl-carrier protein] + Acyl carrier protein + CO2 + NADP+ in the cytosol. 3-hydroxy-myristoyl-ACP synthesis, encoded by WP_092919652.1 and WP_092919767.1.
- Acetyl-CoA + H+ + Malonyl-[acyl-carrier protein] → Acetoacetyl-ACP + CO2 + CoA in the cytosol. Beta-ketoacyl-ACP synthase (2) (EC 2.3.1.180), encoded by WP_092917503.1 or WP_092918167.1 or WP_092919767.1.
- H+ + Malonyl-[acyl-carrier protein] → Acetyl-ACP + CO2 in the cytosol. Malonyl-ACP decarboxylase (EC 4.1.1.87), encoded by WP_092917503.1 or WP_092918167.1 or WP_092919767.1.
- 3-Oxododecanoyl-CoA + CoA → Acetyl-CoA + Decanoyl-CoA (n-C10:0CoA) in the cytosol. Acetyl-CoA C-acyltransferase (decanoyl-CoA) (r) (EC 2.3.1.9), encoded by WP_092914738.1 or WP_092919865.1.
- 3-Oxododecanoyl-CoA + H+ + NADH ⇌ (S)-3-Hydroxydodecanoyl-CoA + NAD+ in the cytosol. 3-hydroxyacyl-CoA dehydrogenase (3-oxododecanoyl-CoA) (EC 1.1.1.35), encoded by WP_092916980.1 or WP_092919667.1.
- (S)-3-Hydroxydodecanoyl-CoA + NAD+ → 3-Oxododecanoyl-CoA + H+ + NADH in the cytosol. 3-hydroxyacyl-CoA dehydrogenase (3-oxododecanoyl-CoA) (EC 1.1.1.35), encoded by WP_092917575.1 or WP_092919667.1.
- 3-Oxooctadecanoyl-CoA + H+ + NADH ⇌ (S)-3-Hydroxyoctadecanoyl-CoA + NAD+ in the cytosol. 3-hydroxyacyl-CoA dehydrogenase (3-oxooctadecanoyl-CoA), peroxisomal (EC 1.1.1.35), encoded by WP_092916980.1 or WP_092919667.1.
- (S)-3-Hydroxyoctadecanoyl-CoA + NAD+ → 3-Oxooctadecanoyl-CoA + H+ + NADH in the cytosol. 3-hydroxyacyl-CoA dehydrogenase (3-oxooctadecanoyl-CoA) (EC 1.1.1.35), encoded by WP_092919667.1.